Lipoprotein biosynthesis (signal peptide cleavage) in Thermostaphylospora chromogena

Class: Protein modification. Proteins placed by automatic annotation (unreviewed entries).

Other members. Genes: lspA (SAMN04489764_3499, A0A1H1GC48)
